assimilatory sulfate reduction II

Organism: Ricinus communis
Source: CastorbeanCyc enzyme list, placed on PMN pathways by enzyme name (computationally predicted pathway/genome database)

Reaction steps:
1. H+ + sulfate + ATP => adenosine 5'-phosphosulfate + diphosphate (EC 2.7.7.4; SULFATE-ADENYLYLTRANS-RXN)
   enzyme: sulfate adenylyltransferase, encoded by 30170.T000578, 29844.T000056
2. adenosine 5'-phosphosulfate + 2 glutathione => 2 H+ + sulfite + AMP + glutathione disulfide (EC 1.8.4.9; 1.8.4.9-RXN)
   enzyme: adenylyl-sulfate reductase (glutathione), encoded by 30010.T000001
3. sulfite + 6 reduced ferredoxin [iron-sulfur] cluster + 8 H+ => hydrogen sulfide + 6 oxidized ferredoxin [iron-sulfur] cluster + 3 H2O (EC 1.8.7.1; SULFITE-REDUCTASE-FERREDOXIN-RXN)
   enzyme: octaheme sulfite reductase, encoded by 30169.T000218

Genes (4): 30170.T000578, 29844.T000056, 30010.T000001, 30169.T000218

Identifier: SULFMETII-PWY
Synonyms: sulfur metabolism; sulfur assimilation
Pathway class: Assimilatory Sulfate Reduction
Linked pathways: adenosine 5'-phosphosulfate -> sulfate activation for sulfonation; hydrogen sulfide -> L-cysteine biosynthesis I
Evidence in the reference record: computational

Summary (from the reference record of this pathway):
Plants serve as nutritional sulfur sources for animals. In higher plants, sulfur metabolism starts with sulfate which is acquired from soil by plant roots. The uptake of sulfate into roots and subsequent transport to leaves are mediated by sulfate transporter(s). Sulfate must be reduced before it can be incorporated into organic compounds. The reduction of sulfate to sulfide involves several intermediates. First, sulfur is activated to APS (adenosine 5'-phosphosulfate). Next, the activated form, APS, enters either the reductive sulfate assimilation pathway involving APS reductase and sulfite reductase, or the sulfation pathway involving APS kinase. The sulfation pathway is a minor pathway for sulfate assimilation. Its product PAPS is used as a sulfuryl donor in sulfotransferase reactions where a sulfate group is added to an oxygen moiety to form a sulfate ester bond. One example is the biosynthesis of glucosinolates. In the reductive assimilation pathway, sulfide is incorporated into cysteine, and later into methionine (L-methionine biosynthesis II (plants)), which are the two major sulfur-containing organic compounds in plants. Interesting points of the pathway enzymes: OAS thiol-lyase (OAS-TL) and serine acetyltransferase (SAT) can form an enzyme complex and the formation of the complex is thought to play an important role in enzyme regulation. In the complex form, SAT activity is high, whereas OAS-TL activity is low. When the complex dissociates, SAT becomes inactive and OAS-TL is more active. The formation of the complex is regulated by the concentration of OAS (O-acetylserine) and sulfide, where OAS triggers the dissociation of the complex and sulfide counteracts the effect of OAS. When sulfur supply is available, the enzyme complex forms and more OAS accumulate by active SAT. OAS is subsequently converted to cysteine by free, unbound OAS-TL which is in excess supply in the cell. When the plant is under deficient sulfur supply, OAS accumulates as a result. OAS triggers the dissociation of the complex and SAT becomes inactive to ensure no additional OAS is generated. Regulation of the pathway: In addition to the above mentioned enzyme regulation mechanism, sulfate assimilation is developmentally regulated. The highest activities of sulfate assimilation enzymes are found in growing tissues including young leaves and root tips where there is a high demand for cysteine and metionine for protein biosynthesis. The pathway is also regulated by supply of the reductants, glutathione for APS reductase and ferredoxin for sulfite reductase. In photosynthetic leaves, photosynthesis is the ultimate source of electrons. In leaves, the activity of sulfite reductase was shown directly linked to circadian phasing. Gene expression of sulfate assimilation enzymes is also found induced by sulfur deficiency conditions, exposure of plants to heavy metals, and oxidative stress. See more in reviews[PMID 16307301].
